Glycogen biosynthesis in Amycolatopsis acidiphila

Class: Glycan biosynthesis. Proteins placed by automatic annotation (unreviewed entries).

Member: glucose-1-phosphate adenylyltransferase (EC 2.7.7.27). Genes: glgC (FNH06_18950, A0A558A9J7)
  alpha-D-glucose 1-phosphate + ATP + H(+) = ADP-alpha-D-glucose + diphosphate [RHEA:12120]
Member: maltokinase (EC 2.7.1.175). Genes: FNH06_17770 (A0A558AAF5)
  D-maltose + ATP = alpha-maltose 1-phosphate + ADP + H(+) [RHEA:31915]
Other members. Genes: glgB (FNH06_17765, A0A558AAH1)
